Peptidoglycan recycling in Marivibrio halodurans

Class: Cell wall biogenesis. Proteins placed by automatic annotation (unreviewed entries).

Member: anhydro-N-acetylmuramic acid kinase (EC 2.7.1.170). Genes: anmK (KAJ83_08405, A0A8J7RYE9)
  1,6-anhydro-N-acetyl-beta-muramate + ATP + H2O = N-acetyl-D-muramate 6-phosphate + ADP + H(+) [RHEA:24952]
